Glutathione metabolism in Campylobacter showae RM3277
Subsystem of AGORA2 Campylobacter showae RM3277, a genome-scale metabolic model of Campylobacter showae RM3277, version 2.01. It holds 5 reactions and 10 genes.

reaction | equation | compartment | EC | gene rule | PMID
AAGT: (5-L-Glutamyl)-L-amino-acid 5-glutamyltransferase (cyclizing) | L-gamma-Glutamyl-L-amino acid <-> 5-oxoprolinate + L-2-Amino acid | cytosol | - | WP_002947718.1 | -
AMPTASECG: Alanyl Aminopeptidase (Cys-Gly) | L-cysteinylglycine + H2O -> L-cysteine + Glycine | cytosol | 3.4.11.1, 3.4.11.2, 3.4.11.23, 3.4.13.-, 3.4.13.18 | CAMSH0001_RS01985 or CAMSH0001_RS05655 or CAMSH0001_RS03155 or CAMSH0001_RS01215 or CAMSH0001_RS01760 or (CAMSH0001_RS06420 or CAMSH0001_RS01760) | -
GTHS: Glutathione Synthetase | ATP + gamma-L-Glutamyl-L-cysteine + Glycine -> ADP + Reduced glutathione + H+ + phosphate | cytosol | 6.3.2.3 | CAMSH0001_RS09855 or CAMSH0001_RS04110 | -
TPTHOR: trypanothione:hydroperoxide oxidoreductase | N1,N8-Bis(glutathionyl)spermidine + Hydroperoxide <-> H2O + ROH + Trypanothione disulfide | cytosol | - | bcp [WP_002949322.1] | -
r0568: (5-L-Glutamyl)-L-Amino-Acid 5-Glutamyltransferase (Cyclizing) | gamma-L-Glutamyl-L-cysteine -> 5-oxoprolinate + L-cysteine | cytosol | 2.3.2.4 | WP_002947718.1 | -

Genes: WP_002947718.1, CAMSH0001_RS01985, CAMSH0001_RS05655, CAMSH0001_RS03155, CAMSH0001_RS01215, CAMSH0001_RS01760, CAMSH0001_RS06420, CAMSH0001_RS09855, CAMSH0001_RS04110, bcp